Chorismate biosynthesis in Microbotryum lychnidis-dioicae p1A1 Lamole

Class: Metabolic intermediate biosynthesis. Proteins placed by automatic annotation (unreviewed entries).

Sub-pathway: chorismate from D-erythrose 4-phosphate and phosphoenolpyruvate
Step 1 of 7: 3-deoxy-7-phosphoheptulonate synthase (EC 2.5.1.54). Genes: MVLG_02733 (U5H628)
  D-erythrose 4-phosphate + phosphoenolpyruvate + H2O = 7-phospho-2-dehydro-3-deoxy-D-arabino-heptonate + phosphate [RHEA:14717]
Step 5 of 7: shikimate kinase (EC 2.7.1.71). Genes: MVLG_04543 (U5HBJ3)
  shikimate + ATP = 3-phosphoshikimate + ADP + H(+) [RHEA:13121]
Step 6 of 7: 3-phosphoshikimate 1-carboxyvinyltransferase (EC 2.5.1.19); 3-dehydroquinate synthase (EC 4.2.3.4); 3-dehydroquinate dehydratase (EC 4.2.1.10); shikimate dehydrogenase (NADP(+)) (EC 1.1.1.25); shikimate kinase (EC 2.7.1.71). Genes: MVLG_01835 (U5H3B3)
  3-phosphoshikimate + phosphoenolpyruvate = 5-O-(1-carboxyvinyl)-3-phosphoshikimate + phosphate [RHEA:21256]
  7-phospho-2-dehydro-3-deoxy-D-arabino-heptonate = 3-dehydroquinate + phosphate [RHEA:21968]
  3-dehydroquinate = 3-dehydroshikimate + H2O [RHEA:21096]
  shikimate + NADP(+) = 3-dehydroshikimate + NADPH + H(+) [RHEA:17737]
  shikimate + ATP = 3-phosphoshikimate + ADP + H(+) [RHEA:13121]
Step 7 of 7: chorismate synthase (EC 4.2.3.5). Genes: MVLG_01910 (U5H3J8)
  5-O-(1-carboxyvinyl)-3-phosphoshikimate = chorismate + phosphate [RHEA:21020]
